Glycine biosynthesis in Sphaerotilus hippei

Class: Amino-acid biosynthesis. Proteins placed by automatic annotation (unreviewed entries).

Sub-pathway: glycine from L-serine
Step 1 of 1: glycine hydroxymethyltransferase (EC 2.1.2.1). Genes: glyA (C7444_10236, A0A318H4D5), glyA (C7444_101150, A0A318H5V4)
  (6R)-5,10-methylene-5,6,7,8-tetrahydrofolate + glycine + H2O = (6S)-5,6,7,8-tetrahydrofolate + L-serine [RHEA:15481]
